Organism: Brassica rapa
Source: MapMan bin assignment (PLAZA 5.0)

Genes assigned to this bin (10):
BraA01t03254Z, BraA02t08254Z, BraA03t15273Z, BraA03t15288Z, BraA03t15309Z, BraA06t27277Z, BraA06t27288Z, BraA07t28652Z, BraA07t29019Z, BraA07t30943Z

MapMan bin: Protein modification > phosphorylation > TKL protein kinase superfamily > protein kinase (LRR-IX)
Identifier: 18.4.1.9
Parent bin: Protein modification > phosphorylation > TKL protein kinase superfamily
